EMBL GEMs Catenulispora acidiphila DSM 44928: Reactions with no subsystem
Organism: Catenulispora acidiphila DSM 44928
22 reactions and 16 genes.

- Arsenate + Reduced thioredoxin → Arsenite + H2O + Oxidized thioredoxin in the cytosol. Arsenate reductase (thioredoxin) (EC 1.20.4.4), encoded by WP_015794012.1.
- 2 S-Adenosyl-L-methionine + Coproporphyrinogen III + 2 NADPH + 2 Ferredoxin (oxidized form 4:2) → 2 CO2 + 2 5'-Deoxyadenosine + 2 H+ + 2 L-Methionine + 2 NADP+ + Protoporphyrinogen IX + 2 Ferredoxin (reduced form 4:2) in the cytosol. Oxygen Independent coproporphyrinogen-III oxidase, encoded by WP_012785392.1.
- 0.000215957 10-Formyltetrahydrofolate + 0.497466 L-Alanine + 0.000215957 S-Adenosyl-L-methionine + 0.286451 L-Arginine + 0.233442 L-Asparagine + 0.233442 L-Aspartate + 52.4155 ATP + 0.00504062 Calcium + 0.00504062 Chloride + 0.000557809 CoA + 9.68419e-05 Co2+ + 0.129292 CTP + 0.000686609 Cu2+ + 0.0886878 L-Cysteine + 0.0253397 DATP + 0.0261638 DCTP + 0.0261638 DGTP + 0.0253397 DTTP + 0.000215957 FAD + 0.00650293 Fe2+ + 0.00756142 Fe3+ + 0.254849 L-Glutamine + 0.254849 L-Glutamate + 0.59329 Glycine + 0.208303 GTP + 47.0666 H2O + 0.0917461 L-Histidine + 0.281354 L-Isoleucine + 0.189029 Potassium + 0.436303 L-Leucine + 0.332324 L-Lysine + 0.148832 L-Methionine + 0.00840103 Magnesium + 0.000215957 5,10-Methylenetetrahydrofolate + 0.000669178 Mn2+ + 9.68419e-05 Menaquinol 8 + 0.00177318 NAD+ + 0.000432883 NADP+ + 0.179414 L-Phenylalanine + 0.214074 L-Proline + 0.000215957 Pyridoxal 5'-phosphate + 0.000215957 Riboflavin + 0.208977 L-Serine + 0.004201 Sulfate + 0.000215957 5,6,7,8-Tetrahydrofolate + 0.000215957 Thiamine diphosphate + 0.245675 L-Threonine + 0.0550478 L-Tryptophan + 0.133541 L-Tyrosine + 0.0968419 Undecaprenyl-diphospho-N-acetylmuramoyl-(N-acetylglucosamine)-L-ala-D-glu-meso-2,6-diaminopimeloyl-D-ala-D-ala + 0.139553 UTP + 0.409798 L-Valine + 0.000330231 Zinc → 52.2462 ADP + 52.2462 H+ + 52.242 Phosphate + 0.749462 Diphosphate in the cytosol. Biomass reaction, no gene assigned.
- L-Homocysteine + L-Serine → H2O + L Cystathionine in the cytosol. Cystathionine b synthase, no gene assigned.
- H2O + L Cystathionine → 2-Oxobutanoate + L-Cysteine + Ammonium in the cytosol. Cystathionine g lyase, encoded by WP_015796646.1.
- L-Cysteine + H+ + NADPH → L-Alanine + Hydrogen sulfide + NADP+ in the cytosol. Cysteine lyase (nadph), encoded by WP_015797338.1.
- (S)-3-Hydroxydodecanoyl-CoA ⇌ H2O + Trans Dodec 2 enoyl CoA in the cytosol. 3 hydroxyacyl CoA dehydratase  3 hydroxydodecanoyl CoA, encoded by WP_015797393.1.
- Reduced FMN + NADP+ → FMN + H+ + NADPH in the cytosol. NAD(P)H-flavin oxidoreductase (EC 1.5.1.39), encoded by WP_012786402.1.
- Acetoacetyl-CoA + H+ + NADH ⇌ NAD+ + S 3 Hydroxybutyryl CoA in the cytosol. 3 hydroxyacyl CoA dehydrogenase  acetoacetyl CoA, encoded by WP_015795571.1.
- S 3 Hydroxybutyryl CoA ⇌ Crotonoyl-CoA + H2O in the cytosol. 3 hydroxyacyl CoA dehydratase  3 hydroxybutanoyl CoA, encoded by WP_015797393.1.
- (S)-2-Acetolactate + H+ + NADPH → (R)-2,3-Dihydroxy-3-methylbutanoate + NADP+ in the cytosol. Acetohydroxy acid isomeroreductase (EC 1.1.1.86), encoded by WP_015796329.1.
- 3-Oxohexanoyl-CoA + CoA → Acetyl-CoA + Butanoyl-CoA in the cytosol. 3-ketoacyl-CoA thiolase (EC 2.3.1.9), encoded by WP_012784870.1 or WP_015795348.1.
- Acetoacetyl-CoA + Acetyl-CoA + H2O → CoA + H+ + Hydroxymethylglutaryl CoA in the cytosol. Hydroxymethylglutaryl CoA synthase (ir) (EC 2.3.3.10), encoded by WP_012786806.1.
- 3-Oxooctanoyl-CoA + CoA → Acetyl-CoA + Hexanoyl-CoA (n-C6:0CoA) in the cytosol. 3-ketoacyl-CoA thiolase (EC 2.3.1.9), encoded by WP_012784870.1 or WP_015795348.1.
- 3-Oxodecanoyl-CoA + CoA → Acetyl-CoA + Octanoyl-CoA (n-C8:0CoA) in the cytosol. 3-ketoacyl-CoA thiolase (EC 2.3.1.9), encoded by WP_012784870.1 or WP_015795348.1.
- 3-Oxododecanoyl-CoA + CoA → Acetyl-CoA + Decanoyl-CoA (n-C10:0CoA) in the cytosol. 3-ketoacyl-CoA thiolase (EC 2.3.1.9), encoded by WP_012784870.1 or WP_015795348.1.
- 3-Oxotetradecanoyl-CoA + CoA → Acetyl-CoA + Dodecanoyl-CoA (n-C12:0CoA) in the cytosol. 3-ketoacyl-CoA thiolase (EC 2.3.1.9), encoded by WP_012784870.1 or WP_015795348.1.
- 3-Oxohexadecanoyl-CoA + CoA → Acetyl-CoA + Tetradecanoyl-CoA (n-C14:0CoA) in the cytosol. 3-ketoacyl-CoA thiolase (EC 2.3.1.9), encoded by WP_012784870.1 or WP_015795348.1.
- Nicotinate D-ribonucleotide + Diphosphate ⇌ H+ + Nicotinate + 5-Phospho-alpha-D-ribose 1-diphosphate in the cytosol. Nicotinate phosphoribosyltransferase, encoded by WP_012785706.1.
- H+ + NADH + O2 → Hydrogen peroxide + NAD+ in the cytosol. NADH oxidase (EC 1.6.3.3), encoded by WP_012786824.1 and WP_049871747.1.
- 3-Phospho-D-glyceroyl phosphate + ADP ⇌ 3-Phospho-D-glycerate + ATP in the cytosol. Phosphoglycerate kinase, encoded by WP_015794195.1.
- 3-Phospho-D-glycerate ⇌ D-Glycerate 2-phosphate in the cytosol. Phosphoglycerate mutase (EC 5.4.2.12), encoded by WP_015795813.1.